A KEGG organism pathway
Organism: Pseudomonas viciae (Prokaryotes > Bacteria > other Gammaproteobacteria > Pseudomonas)
Projected from a reference pathway through KEGG orthologs, so not all of it need apply to this organism.

Reaction sequence 1:
Step 1: 3-Phospho-D-glycerate => 3-Phosphonooxypyruvate. 3-Phospho-D-glycerate + NAD+ <=> 3-Phosphonooxypyruvate + NADH + H+ (R01513, EC 1.1.1.95). Catalysed by D-3-phosphoglycerate dehydrogenase / 2-oxoglutarate reductase: EPZ47_01145.
Step 2: 3-Phosphonooxypyruvate => O-Phospho-L-serine. O-Phospho-L-serine + 2-Oxoglutarate <=> 3-Phosphonooxypyruvate + L-Glutamate (R04173, EC 2.6.1.52). Catalysed by phosphoserine aminotransferase: serC (EPZ47_08385).
Step 3: O-Phospho-L-serine => L-Serine. O-Phospho-L-serine + H2O <=> L-Serine + Orthophosphate (R00582, EC 3.1.3.3). Catalysed by phosphoserine phosphatase: serB (EPZ47_02625); phosphoserine / homoserine phosphotransferase: thrH (EPZ47_20090).

Reaction sequence 2 (genes listed for only part of it):
Step 1: Glycine => L-Serine. 5,10-Methylenetetrahydrofolate + Glycine + H2O <=> Tetrahydrofolate + L-Serine (R00945, EC 2.1.2.1). Catalysed by glycine hydroxymethyltransferase: EPZ47_25620, EPZ47_27485.
Step 2: L-Serine => Hydroxypyruvate. Reaction R00588. No gene is listed for this step.
Step 3: Hydroxypyruvate => D-Glycerate. D-Glycerate + NAD+ <=> Hydroxypyruvate + NADH + H+ (R01388, EC 1.1.1.29). Catalysed by glycerate dehydrogenase: EPZ47_24675.
Step 4: D-Glycerate => 2-Phospho-D-glycerate. D-Glycerate + ATP <=> 2-Phospho-D-glycerate + ADP (R08572, EC 2.7.1.165). Catalysed by glycerate 2-kinase: EPZ47_21065.
Step 5: 2-Phospho-D-glycerate <=> Phosphoenolpyruvate. 2-Phospho-D-glycerate <=> Phosphoenolpyruvate + H2O (R00658, EC 4.2.1.11). Catalysed by enolase 1/2/3: EPZ47_05860.
Step 6: Phosphoenolpyruvate => Oxaloacetate. Orthophosphate + Oxaloacetate <=> H2O + Phosphoenolpyruvate + CO2 (R00345, EC 4.1.1.31). Catalysed by phosphoenolpyruvate carboxylase: EPZ47_05615.
Step 7: Oxaloacetate => (S)-Malate. Reaction R00342. No gene is listed for this step.
Step 8: (S)-Malate => L-Malyl-CoA. Reaction R01256. No gene is listed for this step.
Step 9: L-Malyl-CoA => Glyoxylate. Reaction R00473. No gene is listed for this step.
Step 10: Glyoxylate => Glycine. Reaction R00588. No gene is listed for this step.

Reaction sequence 3 (genes listed for only part of it):
Step 1: Formaldehyde => Glycerone. Reaction R01440. No gene is listed for this step.
Step 2: Glycerone => Glycerone phosphate. Reaction R01011. No gene is listed for this step.
Step 3: Glycerone phosphate <=> D-Fructose 1,6-bisphosphate. D-Fructose 1,6-bisphosphate <=> Glycerone phosphate + D-Glyceraldehyde 3-phosphate (R01068, EC 4.1.2.13). Catalysed by fructose-bisphosphate aldolase, class II: fba (EPZ47_27740).
Step 4: D-Fructose 1,6-bisphosphate => D-Fructose 6-phosphate. D-Fructose 1,6-bisphosphate + H2O <=> D-Fructose 6-phosphate + Orthophosphate (R00762, EC 3.1.3.11). Catalysed by fructose-1,6-bisphosphatase I: EPZ47_01730.

Further reactions:
Acetyl phosphate <=> Acetyl-CoA. Acetyl-CoA + Orthophosphate <=> CoA + Acetyl phosphate (R00230, EC 2.3.1.8). Catalysed by phosphate acetyltransferase: EPZ47_04615.
Acetate <=> Acetyl-CoA. ATP + Acetate + CoA <=> AMP + Diphosphate + Acetyl-CoA (R00235, EC 6.2.1.1). Catalysed by acetyl-CoA synthetase: EPZ47_14475, acs (EPZ47_22895), acs (EPZ47_25265).
L-Serine => 5,10-Methylenetetrahydromethanopterin. L-Serine + 5,6,7,8-Tetrahydromethanopterin <=> 5,10-Methylenetetrahydromethanopterin + Glycine + H2O (R09099, EC 2.1.2.1). Catalysed by glycine hydroxymethyltransferase: EPZ47_25620, EPZ47_27485.
2-Phospho-D-glycerate <=> 3-Phospho-D-glycerate (R01518, EC 5.4.2.12). Catalysed by 2,3-bisphosphoglycerate-independent phosphoglycerate mutase: EPZ47_01630.
Formate => CO2. Formate + NAD+ <=> H+ + CO2 + NADH (R00519, EC 1.17.1.9). Catalysed by formate dehydrogenase major subunit: EPZ47_16585; formate dehydrogenase iron-sulfur subunit: EPZ47_16590; formate dehydrogenase subunit delta: EPZ47_16580; formate dehydrogenase subunit gamma: EPZ47_16595.
Pyruvate => Phosphoenolpyruvate. ATP + Pyruvate + H2O <=> AMP + Phosphoenolpyruvate + Orthophosphate (R00199, EC 2.7.9.2). Catalysed by pyruvate, water dikinase: EPZ47_09105.
Formaldehyde => Formate. Formaldehyde + NAD+ + H2O <=> Formate + NADH + H+ (R00604, EC 1.2.1.46). Catalysed by glutathione-independent formaldehyde dehydrogenase: fdhA (EPZ47_27455).
S-(Hydroxymethyl)glutathione => S-Formylglutathione. S-(Hydroxymethyl)glutathione + NAD+ <=> S-Formylglutathione + NADH + H+ (R06983, EC 1.1.1.284). Catalysed by S-(hydroxymethyl)glutathione dehydrogenase / alcohol dehydrogenase: EPZ47_05880, EPZ47_18465.
S-Formylglutathione => Formate. S-Formylglutathione + H2O <=> Formate + Glutathione (R00527, EC 3.1.2.12). Catalysed by S-formylglutathione hydrolase: fghA (EPZ47_05885).
Methylamine => N-Methyl-L-glutamate. Methylamine + L-Glutamate <=> Ammonia + N-Methyl-L-glutamate (R01586, EC 2.1.1.21). Catalysed by methylamine---glutamate N-methyltransferase subunit A: EPZ47_11995; methylamine---glutamate N-methyltransferase subunit B: EPZ47_12000; methylamine---glutamate N-methyltransferase subunit C: EPZ47_12005.
Trimethylamine => Trimethylamine N-oxide. Trimethylamine + NADPH + H+ + Oxygen <=> Trimethylamine N-oxide + NADP+ + H2O (R05623, EC 1.14.13.148). Catalysed by trimethylamine monooxygenase: EPZ47_12030.

Compounds on the reference map, across all species:
CO2; Pyruvate; Acetyl-CoA; Acetate; Oxaloacetate; Glycine; Glyoxylate; Formate; L-Serine; Formaldehyde; Phosphoenolpyruvate; L-Tyrosine; D-Fructose 6-phosphate; Tetrahydrofolate; Glycerone phosphate; D-Glyceraldehyde 3-phosphate; Methanol; 5,10-Methylenetetrahydrofolate; (S)-Malate; Hydroxypyruvate; Glycerone; 3-Phospho-D-glycerate; D-Ribulose 5-phosphate; Methylamine; Acetyl phosphate; D-Xylulose 5-phosphate; CO; D-Glycerate; 2-Oxoadipate; D-Fructose 1,6-bisphosphate; Tyramine; Dimethylamine; Trimethylamine; Sulfoacetaldehyde; 2-Phospho-D-glycerate; Methanofuran; Coenzyme F420; Formylmethanofuran; O-Phospho-L-serine; S-Formylglutathione; N-Methyl-L-glutamate; Reduced coenzyme F420; Trimethylamine N-oxide; 5,6,7,8-Tetrahydromethanopterin; 5-Formyl-5,6,7,8-tetrahydromethanopterin; Methane; 3-Phosphonooxypyruvate; Coenzyme M; 2-(Methylthio)ethanesulfonate; 5,10-Methenyltetrahydromethanopterin; L-Malyl-CoA; 5,10-Methylenetetrahydromethanopterin; 5-Methyl-5,6,7,8-tetrahydromethanopterin; Coenzyme B; 5-Amino-6-(1-D-ribitylamino)uracil; Coenzyme M 7-mercaptoheptanoylthreonine-phosphate heterodisulfide; 3-Sulfopyruvate; D-arabino-Hex-3-ulose 6-phosphate; (2R)-O-Phospho-3-sulfolactate; (2R)-3-Sulfolactate; S-(Hydroxymethyl)glutathione; (R)-(Homo)2-citrate; 2-Oxopimelate; 2-Oxosuberate; 7-Oxoheptanoic acid; 7-Mercaptoheptanoic acid; 7-Mercaptoheptanoylthreonine; (-)-threo-Iso(homo)2-citrate; (R)-(Homo)3-citrate; (-)-threo-Iso(homo)3-citrate; 5-Methyl-H4SPT; Tetrahydrosarcinapterin; Coenzyme F420-3; Coenzyme F420-1; Coenzyme F420-0; 7,8-Didemethyl-8-hydroxy-5-deazariboflavin; (2S)-Lactyl-2-diphospho-5'-guanosine; (2S)-2-Phospholactate; cis-(Homo)2-aconitate; cis-(Homo)3-aconitate; gamma-Glutamyltyramine; (5-Formylfuran-3-yl)methyl phosphate; [5-(Aminomethyl)furan-3-yl]methyl phosphate; [5-(Aminomethyl)furan-3-yl]methyl diphosphate; (4-{4-[2-(gamma-L-Glutamylamino)ethyl]phenoxymethyl}furan-2-yl)methanamine; 5-Amino-5-(4-hydroxybenzyl)-6-(D-ribitylimino)-5,6-dihydrouracil; Dehydro coenzyme F420-0; Enolpyruvoyl-2-diphospho-5'-guanosine

The pathway described above: Methane metabolism - Pseudomonas viciae
KEGG pathway pvk00680
Class: Metabolism > Energy metabolism

Methane is metabolized principally by methanotrophs and methanogens in the global carbon cycle. Methanotrophs consume methane as the only source of carbon, while methanogens produce methane as a metabolic byproduct. Methylotrophs, which are microorganisms that can obtain energy for growth by oxidizing one-carbon compounds, such as methanol and methane, are situated between methanotrophs and methanogens. Methanogens can obtain energy for growth by converting a limited number of substrates to methane under anaerobic conditions. Three types of methanogenic pathways are known: CO2 to methane, methanol to methane, and acetate to methane. Methanogens use 2-mercaptoethanesulfonate (CoM; coenzyme M) as the terminal methyl carrier in methanogenesis and have four enzymes for CoM biosynthesis. Coenzyme B-Coenzyme M heterodisulfide reductase (Hdr), requiring for the final reaction steps of methanogenic pathway, is divided into two types: cytoplasmic HdrABC in most methanogens and membrane-bound HdrED in Methanosarcina species. In methanotrophs and methyltrophs methane is oxidized to form formaldehyde, which is at the diverging point for further oxidation to CO2 for energy source and assimilation for biosynthesis. There are three pathways that convert formaldehyde to C2 or C3 compounds: serine pathway, ribulose monophosphate pathway, and xylulose monophosphate pathway. The first two pathways are found in prokaryotes and the third is found in yeast. As a special case of methylotrophs, various amines can be used as carbon sources in trimethylamine metabolism.

Modules complete in this genome:
Serine biosynthesis, glycerate-3P => serine (M00020)

Related pathways:
Glycolysis / Gluconeogenesis; Pentose phosphate pathway; Glycine, serine and threonine metabolism; Lysine biosynthesis; Glyoxylate and dicarboxylate metabolism; Other carbon fixation pathways; Riboflavin metabolism; Folate biosynthesis; Nitrogen metabolism; Sulfur metabolism
